One subsystem of EMBL GEMs Mycobacterium salmoniphilum D16Q15, a genome-scale metabolic model of Mycobacterium salmoniphilum D16Q15: 8 reactions and 9 genes.
The model file names no subsystems; reactions are grouped by the subsystem or pathway that their identifiers have in BiGG, VMH, KEGG or MetaCyc, so a group may be only a fragment of its pathway.

reaction | equation | compartment | EC | gene rule | PMID
Allantoinase | Allantoin + H2O → Allantoate + H+ | cytosol | 3.5.2.5 | WP_078324736.1 or WP_078326613.1 or WP_078327603.1 | -
Cyanate aminohydrolase | Cyanate + 3 H+ + Bicarbonate → 2 CO2 + Ammonium | cytosol | 4.2.1.104 | WP_078327492.1 | -
L-glutamate ferredoxin oxidoreductase | 2-Oxoglutarate + L-Glutamine + 2 H+ + 2 Reduced ferredoxin → 2 L-Glutamate + 2 Oxidized ferredoxin | cytosol | 1.4.7.1 | WP_078327211.1 | -
Carboxylic acid dissociation | CO2 + H2O ⇌ Carbonic acid | cytosol | - | WP_078324914.1 or WP_078326716.1 | -
Nitric oxide dioxygenase | NADH + 2 Nitric oxide + 2 O2 → H+ + NAD+ + 2 Nitrate | cytosol | 1.14.12.17 | WP_078326740.1 | -
Ferredoxin-nitrate reductase | 2 H+ + Nitrate + 2 Reduced ferredoxin → H2O + Nitrite + 2 Oxidized ferredoxin | cytosol | 1.7.7.2 | WP_099051824.1 | -
Nitric oxide dioxygenase | NADPH + 2 Nitric oxide + 2 O2 → H+ + NADP+ + 2 Nitrate | cytosol | 1.14.12.17 | WP_078326740.1 | -
Ureidoglycolate hydrolase | 2 H+ + H2O + (-)-Ureidoglycolate → CO2 + Glyoxylate + 2 Ammonium | cytosol | 3.5.3.19 | - | -

Subsystem: Nitrogen metabolism